Organism: Sorghum bicolor
Source: MapMan bin assignment (PLAZA 5.0)

Genes assigned to this bin (2):
- LOC8071103 (HBS1-like protein)
- LOC8085873 (HBS1-like protein)

MapMan bin: RNA processing > RNA surveillance > exosome complex > associated co-factor activities > SUPERKILLER (SKI) regulation complex > associated EXO9 interaction GTPase (SKI7)
Identifier: 16.4.1.2.6.4
Parent bin: RNA processing > RNA surveillance > exosome complex > associated co-factor activities > SUPERKILLER (SKI) regulation complex
